Pyrimidine salvage in Actinoplanes friuliensis DSM 7358

Genome GCF_000494755.1 (Actinomycetota); 9 of 11 orthologous groups present.

- Cdd, Cytidine deaminase (COG0295; EC 3.5.4.5): AFR_RS39755 (WP_023562501.1, 237 aa)
  (1) cytidine + H2O + H(+) = uridine + NH4(+). (2) 2'-deoxycytidine + H2O + H(+) = 2'-deoxyuridine + NH4(+)
- SsnA, Cytosine deaminase (COG0402; EC 3.5.4.1): AFR_RS03920 (WP_023358010.1, 476 aa), AFR_RS06490 (WP_023359103.1, 424 aa), AFR_RS31670 (WP_023560899.1, 450 aa)
  cytosine + H2O + H(+) = uracil + NH4(+)
- Upp, Uracil phosphoribosyltransferase (COG0035; EC 2.4.2.9): AFR_RS39680 (WP_023562487.1, 210 aa)
  UMP + diphosphate = 5-phospho-alpha-D-ribose 1-diphosphate + uracil
- PyrR, Uracil phosphoribosyltransferase (COG2065; EC 2.4.2.9): AFR_RS30785 (WP_023560723.1, 194 aa)
  UMP + diphosphate = 5-phospho-alpha-D-ribose 1-diphosphate + uracil
- Udk, Uridine kinase (COG0572; EC 2.7.1.48): AFR_RS07385 (WP_023359279.1, 202 aa), AFR_RS22120 (WP_148308026.1, 203 aa)
  (1) uridine + ATP = UMP + ADP + H(+). (2) cytidine + ATP = CMP + ADP + H(+)
- DeoA, Thymidine phosphorylase (COG0213; EC 2.4.2.4): AFR_RS39750 (WP_023562500.1, 425 aa)
  thymidine + phosphate = 2-deoxy-alpha-D-ribose 1-phosphate + thymine
- NrdB, Ribonucleotide reductase beta subunit (COG0208; EC 1.17.4.1): AFR_RS35860 (WP_041841393.1, 331 aa)
  a 2'-deoxyribonucleoside 5'-diphosphate + [thioredoxin]-disulfide + H2O = a ribonucleoside 5'-diphosphate + [thioredoxin]-dithiol
- NrdA, Ribonucleotide reductase alpha subunit (COG0209; EC 1.17.4.1): AFR_RS35685 (WP_023561693.1, 964 aa), AFR_RS35855 (WP_023561727.1, 797 aa)
  a 2'-deoxyribonucleoside 5'-diphosphate + [thioredoxin]-disulfide + H2O = a ribonucleoside 5'-diphosphate + [thioredoxin]-dithiol
- URH1, Pyrimidine-specific ribonucleoside hydrolase (COG1957; EC 3.2.2.8): AFR_RS15180 (WP_041840883.1, 318 aa), AFR_RS22315 (WP_023363073.1, 302 aa)
  a pyrimidine ribonucleoside + H2O = a pyrimidine nucleobase + D-ribose
Not found in this genome: Tdk (COG1435), Udp (COG2820)
